very long chain fatty acid biosynthesis I

Organism: Zea mays Oh7B
Source: MaizeGDB_E2P2_Oh7B E2P2 pathway table (computationally predicted pathway/genome database)

Identifier: PWY-5080
Synonyms: VLCFAs biosynthesis I; VLCFAs biosynthesis
Pathway class: Fatty Acid Biosynthesis
Evidence in the reference record: computational

Summary (from the reference record of this pathway):
A significant amount of the fatty acids synthesized in animals by the cytosolic enzyme complex fatty acid synthase (FAS) or taken up by the diet are further elongated into very long chain fatty acids (VLCFAs), which are at least 22 carbons in length. VLCFAs are also important in plants, where they are the main constituents of hydrophobic polymers (such as cuticular waxes, seed oils and membrane sphigolipids) that prevent dessication at the leaf surface and provide stability to pollen grains [PMID 15277688]. VLCFAs are synthesized in the endoplasmic reticulum by sequential addition of C2 moieties from malonyl-CoA to preformed C18 acyl groups derived from the de novo fatty acid biosynthesis pathway. Each elongation cycle is composed of 4 reactions, similar to that of de novo fatty acid biosynthesis, condensation of a long-chain acyl-CoA and malonyl-CoA to form a 3-oxoacyl-CoA, reduction to a 3-hydroxyacyl-CoA, dehydration to a trans-2,3-dehydroacyl-CoA, and a final reduction to yield a chain-elongated fatty acyl-CoA [PMID 16564093]. Unlike in de novo fatty acid biosynthesis, malonyl-CoA rather than a malonyl-[acp] is used in the condensing reaction. The elongation cycle is catalyzed by a membrane-bound enzyme complex, the elongase [PMID 10907783], which is composed of four enzymes, 3-ketoacyl-CoA synthase or condensing enzyme [PMID 11341960], 3-ketoacyl-CoA reductase, 3-hydroxyacyl-CoA dehydratase and enoyl-CoA reductase [PMID 15829606]. Substrate and tissue specificity of VLCFAs elongation is determined by the condensing enzyme, which catalyzes the rate-limiting reaction. Both saturated and unsaturated fatty acids are elongated via this pathway. Both NADPH and NADH were shown used as the effective reducing power in the two reduction steps, however in many reported cases NADPH is the 'preferred' reductant (reviewed in [PMID 8190743] and [PMID 16564093]).

Reactions in order:
1. a very-long-chain 2,3,4-saturated fatty acyl CoA + malonyl-CoA => a very-long-chain 3-oxoacyl-CoA + CO2 + coenzyme A (EC 2.3.1.199; RXN-7697)
   enzyme: very-long-chain 3-oxoacyl-CoA synthase, encoded by Zm00038ab005190, Zm00038ab006470, Zm00038ab009330, Zm00038ab010870, Zm00038ab019190, Zm00038ab027750, Zm00038ab035790, Zm00038ab047690, Zm00038ab049530, Zm00038ab055710, Zm00038ab058520, Zm00038ab072520, Zm00038ab099230, Zm00038ab136890, Zm00038ab166040, Zm00038ab166050, Zm00038ab170590, Zm00038ab181540, Zm00038ab185590, Zm00038ab193050, Zm00038ab216180, Zm00038ab227170, Zm00038ab245490, Zm00038ab258610, Zm00038ab263740, Zm00038ab287030, Zm00038ab303010, Zm00038ab303370, Zm00038ab317810, Zm00038ab321420, Zm00038ab326500, Zm00038ab350050, Zm00038ab351870, Zm00038ab352170, Zm00038ab395930, Zm00038ab402480, Zm00038ab408990, Zm00038ab415530, Zm00038ab416580, Zm00038ab418440, Zm00038ab424000
2. a very-long-chain 3-oxoacyl-CoA + NADPH + H+ => a very-long-chain (3R)-3-hydroxyacyl-CoA + NADP+ (EC 1.1.1.330; RXN-7698)
   enzyme: very-long-chain 3-oxoacyl-CoA reductase, encoded by Zm00038ab001170, Zm00038ab017750, Zm00038ab023540, Zm00038ab081080, Zm00038ab122580, Zm00038ab126950, Zm00038ab186550, Zm00038ab204400, Zm00038ab251110, Zm00038ab314620, Zm00038ab394390, Zm00038ab397170, Zm00038ab408680, Zm00038ab431030
3. a very-long-chain (3R)-3-hydroxyacyl-CoA => a very-long-chain (2E)-2-enoyl-CoA + H2O (EC 4.2.1.134; RXN-11750)
   enzyme: very-long-chain (3R)-3-hydroxyacyl-CoA dehydratase, encoded by Zm00038ab065970, Zm00038ab127010, Zm00038ab343770, Zm00038ab359650, Zm00038ab395940, Zm00038ab423930
4. a very-long-chain (2E)-2-enoyl-CoA + NADPH + H+ => a very-long-chain 2,3,4-saturated fatty acyl CoA + NADP+ (EC 1.3.1.93; RXN-7711)
   enzyme: very-long-chain enoyl-CoA reductase, encoded by Zm00038ab343760

Genes (62): Zm00038ab005190, Zm00038ab006470, Zm00038ab009330, Zm00038ab010870, Zm00038ab019190, Zm00038ab027750, Zm00038ab035790, Zm00038ab047690, Zm00038ab049530, Zm00038ab055710, Zm00038ab058520, Zm00038ab072520, Zm00038ab099230, Zm00038ab136890, Zm00038ab166040, Zm00038ab166050, Zm00038ab170590, Zm00038ab181540, Zm00038ab185590, Zm00038ab193050, Zm00038ab216180, Zm00038ab227170, Zm00038ab245490, Zm00038ab258610, Zm00038ab263740, Zm00038ab287030, Zm00038ab303010, Zm00038ab303370, Zm00038ab317810, Zm00038ab321420, Zm00038ab326500, Zm00038ab350050, Zm00038ab351870, Zm00038ab352170, Zm00038ab395930, Zm00038ab402480, Zm00038ab408990, Zm00038ab415530, Zm00038ab416580, Zm00038ab418440, Zm00038ab424000, Zm00038ab001170, Zm00038ab017750, Zm00038ab023540, Zm00038ab081080, Zm00038ab122580, Zm00038ab126950, Zm00038ab186550, Zm00038ab204400, Zm00038ab251110, Zm00038ab314620, Zm00038ab394390, Zm00038ab397170, Zm00038ab408680, Zm00038ab431030, Zm00038ab065970, Zm00038ab127010, Zm00038ab343770, Zm00038ab359650, Zm00038ab395940, Zm00038ab423930, Zm00038ab343760
